evm.TU.supercontig_2.88 targets
Carica papaya, PlantRegMap

Method: promoter scan with the factor's binding motif, no further support

Genes with the motif in their promoter (588):
evm.TU.contig_25860, evm.TU.contig_29502, evm.TU.contig_31224, evm.TU.contig_32252, evm.TU.contig_33531, evm.TU.contig_34411, evm.TU.contig_34602, evm.TU.contig_35114, evm.TU.contig_35116, evm.TU.contig_35142, evm.TU.contig_35924, evm.TU.contig_36334, evm.TU.contig_36964, evm.TU.contig_36967, evm.TU.contig_37200, evm.TU.contig_38550, evm.TU.contig_38705, evm.TU.contig_41200, evm.TU.contig_41639, evm.TU.contig_42382, evm.TU.contig_42629, evm.TU.contig_44447, evm.TU.contig_44602, evm.TU.contig_47520, evm.TU.contig_48213,
evm.TU.supercontig_0.104, evm.TU.supercontig_0.113, evm.TU.supercontig_0.141, evm.TU.supercontig_0.146, evm.TU.supercontig_0.197, evm.TU.supercontig_0.63, evm.TU.supercontig_1.118, evm.TU.supercontig_1.149, evm.TU.supercontig_1.153, evm.TU.supercontig_1.195, evm.TU.supercontig_1.208, evm.TU.supercontig_1.212, evm.TU.supercontig_1.215, evm.TU.supercontig_1.276, evm.TU.supercontig_1.297, evm.TU.supercontig_1.35, evm.TU.supercontig_1.408, evm.TU.supercontig_1.430, evm.TU.supercontig_1.437, evm.TU.supercontig_10.103, evm.TU.supercontig_10.113, evm.TU.supercontig_10.165, evm.TU.supercontig_10.229, evm.TU.supercontig_10.74, evm.TU.supercontig_1008.3,
evm.TU.supercontig_1021.2, evm.TU.supercontig_1027.1, evm.TU.supercontig_1028.3, evm.TU.supercontig_103.11, evm.TU.supercontig_103.27, evm.TU.supercontig_103.43, evm.TU.supercontig_103.57, evm.TU.supercontig_104.112, evm.TU.supercontig_1059.1, evm.TU.supercontig_106.64, evm.TU.supercontig_1068.1, evm.TU.supercontig_107.66, evm.TU.supercontig_108.41, evm.TU.supercontig_1080.2, evm.TU.supercontig_109.37, evm.TU.supercontig_1092.3, evm.TU.supercontig_11.116, evm.TU.supercontig_11.150, evm.TU.supercontig_11.153, evm.TU.supercontig_11.27, evm.TU.supercontig_11.31, evm.TU.supercontig_112.73, evm.TU.supercontig_112.92, evm.TU.supercontig_113.69, evm.TU.supercontig_115.61,
evm.TU.supercontig_1153.1, evm.TU.supercontig_1166.2, evm.TU.supercontig_117.48, evm.TU.supercontig_117.55, evm.TU.supercontig_117.75, evm.TU.supercontig_119.97, evm.TU.supercontig_1197.2, evm.TU.supercontig_1199.2, evm.TU.supercontig_12.13, evm.TU.supercontig_12.171, evm.TU.supercontig_12.261, evm.TU.supercontig_12.295, evm.TU.supercontig_12.3, evm.TU.supercontig_12.52, evm.TU.supercontig_12.56, evm.TU.supercontig_12.58, evm.TU.supercontig_12.8, evm.TU.supercontig_120.42, evm.TU.supercontig_120.45, evm.TU.supercontig_1205.3, evm.TU.supercontig_121.16, evm.TU.supercontig_1237.1, evm.TU.supercontig_124.8, evm.TU.supercontig_126.53, evm.TU.supercontig_127.41,
evm.TU.supercontig_128.47, evm.TU.supercontig_128.61, evm.TU.supercontig_129.37, evm.TU.supercontig_13.11, evm.TU.supercontig_13.112, evm.TU.supercontig_13.13, evm.TU.supercontig_13.148, evm.TU.supercontig_13.149, evm.TU.supercontig_13.249, evm.TU.supercontig_13.288, evm.TU.supercontig_13.295, evm.TU.supercontig_13.30, evm.TU.supercontig_13.9, evm.TU.supercontig_130.51, evm.TU.supercontig_1308.1, evm.TU.supercontig_131.12, evm.TU.supercontig_131.34, evm.TU.supercontig_131.88, evm.TU.supercontig_132.30, evm.TU.supercontig_132.34, evm.TU.supercontig_132.36, evm.TU.supercontig_132.54, evm.TU.supercontig_134.8, evm.TU.supercontig_1348.2, evm.TU.supercontig_135.5,
evm.TU.supercontig_1356.1, evm.TU.supercontig_136.1, evm.TU.supercontig_136.28, evm.TU.supercontig_136.56, evm.TU.supercontig_136.76, evm.TU.supercontig_136.81, evm.TU.supercontig_137.23, evm.TU.supercontig_1377.1, evm.TU.supercontig_139.23, evm.TU.supercontig_139.33, evm.TU.supercontig_139.38, evm.TU.supercontig_14.17, evm.TU.supercontig_14.179, evm.TU.supercontig_14.2, evm.TU.supercontig_14.24, evm.TU.supercontig_14.6, evm.TU.supercontig_142.14, evm.TU.supercontig_144.26, evm.TU.supercontig_144.9, evm.TU.supercontig_1440.1, evm.TU.supercontig_145.7, evm.TU.supercontig_146.25, evm.TU.supercontig_147.28, evm.TU.supercontig_147.32, evm.TU.supercontig_148.16,
evm.TU.supercontig_148.21, evm.TU.supercontig_148.39, evm.TU.supercontig_148.44, evm.TU.supercontig_149.14, evm.TU.supercontig_149.9, evm.TU.supercontig_15.110, evm.TU.supercontig_15.131, evm.TU.supercontig_15.19, evm.TU.supercontig_15.20, evm.TU.supercontig_15.46, evm.TU.supercontig_15.49, evm.TU.supercontig_15.84, evm.TU.supercontig_15.96, evm.TU.supercontig_15.98, evm.TU.supercontig_151.36, evm.TU.supercontig_152.61, evm.TU.supercontig_152.71, evm.TU.supercontig_1539.2, evm.TU.supercontig_159.17, evm.TU.supercontig_1597.1, evm.TU.supercontig_16.172, evm.TU.supercontig_16.185, evm.TU.supercontig_16.189, evm.TU.supercontig_16.47, evm.TU.supercontig_160.9,
evm.TU.supercontig_162.18, evm.TU.supercontig_162.8, evm.TU.supercontig_164.6, evm.TU.supercontig_166.44, evm.TU.supercontig_166.52, evm.TU.supercontig_169.9, evm.TU.supercontig_17.111, evm.TU.supercontig_17.207, evm.TU.supercontig_17.63, evm.TU.supercontig_17.7, evm.TU.supercontig_17.97, evm.TU.supercontig_170.13, evm.TU.supercontig_170.24, evm.TU.supercontig_170.32, evm.TU.supercontig_170.4, evm.TU.supercontig_170.41, evm.TU.supercontig_170.48, evm.TU.supercontig_170.55, evm.TU.supercontig_173.16, evm.TU.supercontig_175.1, evm.TU.supercontig_177.10, evm.TU.supercontig_177.11, evm.TU.supercontig_178.33, evm.TU.supercontig_18.24, evm.TU.supercontig_18.47,
evm.TU.supercontig_18.55, evm.TU.supercontig_18.99, evm.TU.supercontig_181.20, evm.TU.supercontig_187.11, evm.TU.supercontig_188.20, evm.TU.supercontig_189.32, evm.TU.supercontig_19.111, evm.TU.supercontig_19.159, evm.TU.supercontig_19.172, evm.TU.supercontig_19.216, evm.TU.supercontig_19.226, evm.TU.supercontig_19.242, evm.TU.supercontig_19.63, evm.TU.supercontig_19.76, evm.TU.supercontig_190.1, evm.TU.supercontig_190.9, evm.TU.supercontig_1927.1, evm.TU.supercontig_193.20, evm.TU.supercontig_193.5, evm.TU.supercontig_195.16, evm.TU.supercontig_1950.3, evm.TU.supercontig_196.7, evm.TU.supercontig_199.17, evm.TU.supercontig_2.132, evm.TU.supercontig_2.169,
evm.TU.supercontig_2.196, evm.TU.supercontig_2.209, evm.TU.supercontig_2.242, evm.TU.supercontig_2.248, evm.TU.supercontig_2.323, evm.TU.supercontig_2.361, evm.TU.supercontig_2.367, evm.TU.supercontig_2.406, evm.TU.supercontig_2.409, evm.TU.supercontig_2.54, evm.TU.supercontig_2.7, evm.TU.supercontig_20.107, evm.TU.supercontig_20.163, evm.TU.supercontig_200.33, evm.TU.supercontig_202.14, evm.TU.supercontig_203.12, evm.TU.supercontig_207.12, evm.TU.supercontig_208.2, evm.TU.supercontig_209.40, evm.TU.supercontig_21.144, evm.TU.supercontig_21.180, evm.TU.supercontig_21.201, evm.TU.supercontig_21.21, evm.TU.supercontig_21.229, evm.TU.supercontig_21.23,
evm.TU.supercontig_21.230, evm.TU.supercontig_21.33, evm.TU.supercontig_21.49, evm.TU.supercontig_211.11, evm.TU.supercontig_216.13, evm.TU.supercontig_2165.1, evm.TU.supercontig_2175.1, evm.TU.supercontig_218.5, evm.TU.supercontig_221.17, evm.TU.supercontig_222.21, evm.TU.supercontig_2248.1, evm.TU.supercontig_23.106, evm.TU.supercontig_23.113, evm.TU.supercontig_23.125, evm.TU.supercontig_23.135, evm.TU.supercontig_231.5, evm.TU.supercontig_232.2, evm.TU.supercontig_233.11, evm.TU.supercontig_233.23, evm.TU.supercontig_234.3, evm.TU.supercontig_2373.3, evm.TU.supercontig_2443.2, evm.TU.supercontig_246.1, evm.TU.supercontig_25.21, evm.TU.supercontig_2511.1,
evm.TU.supercontig_2514.1, evm.TU.supercontig_26.156, evm.TU.supercontig_26.296, evm.TU.supercontig_26.312, evm.TU.supercontig_26.8, evm.TU.supercontig_264.12, evm.TU.supercontig_264.9, evm.TU.supercontig_265.1, evm.TU.supercontig_265.2, evm.TU.supercontig_265.5, evm.TU.supercontig_27.127, evm.TU.supercontig_27.27, evm.TU.supercontig_27.31, evm.TU.supercontig_273.3, evm.TU.supercontig_275.2, evm.TU.supercontig_28.93, evm.TU.supercontig_282.10, evm.TU.supercontig_2829.2, evm.TU.supercontig_284.12, evm.TU.supercontig_286.5, evm.TU.supercontig_2869.1, evm.TU.supercontig_29.171, evm.TU.supercontig_29.28, evm.TU.supercontig_3.165, evm.TU.supercontig_3.190,
evm.TU.supercontig_3.239, evm.TU.supercontig_3.375, evm.TU.supercontig_3.472, evm.TU.supercontig_3.490, evm.TU.supercontig_3.518, evm.TU.supercontig_3.83, evm.TU.supercontig_30.125, evm.TU.supercontig_30.165, evm.TU.supercontig_30.166, evm.TU.supercontig_30.62, evm.TU.supercontig_30.64, evm.TU.supercontig_3064.1, evm.TU.supercontig_31.10, evm.TU.supercontig_31.3, evm.TU.supercontig_318.8, evm.TU.supercontig_32.102, evm.TU.supercontig_3209.1, evm.TU.supercontig_3234.2, evm.TU.supercontig_327.1, evm.TU.supercontig_33.113, evm.TU.supercontig_33.15, evm.TU.supercontig_33.164, evm.TU.supercontig_33.89, evm.TU.supercontig_33.96, evm.TU.supercontig_334.3,
evm.TU.supercontig_3362.1, evm.TU.supercontig_3384.1, evm.TU.supercontig_34.132, evm.TU.supercontig_34.141, evm.TU.supercontig_34.160, evm.TU.supercontig_34.161, evm.TU.supercontig_34.193, evm.TU.supercontig_34.197, evm.TU.supercontig_34.74, evm.TU.supercontig_340.2, evm.TU.supercontig_340.3, evm.TU.supercontig_35.42, evm.TU.supercontig_354.2, evm.TU.supercontig_36.125, evm.TU.supercontig_36.157, evm.TU.supercontig_36.68, evm.TU.supercontig_362.1, evm.TU.supercontig_371.3, evm.TU.supercontig_373.3, evm.TU.supercontig_375.5, evm.TU.supercontig_3766.1, evm.TU.supercontig_3792.1, evm.TU.supercontig_38.56, evm.TU.supercontig_39.108, evm.TU.supercontig_39.11,
evm.TU.supercontig_39.89, evm.TU.supercontig_4.118, evm.TU.supercontig_4.168, evm.TU.supercontig_4.176, evm.TU.supercontig_4.61, evm.TU.supercontig_4.97, evm.TU.supercontig_40.15, evm.TU.supercontig_41.6, evm.TU.supercontig_43.101, evm.TU.supercontig_43.49, evm.TU.supercontig_43.7, evm.TU.supercontig_44.5, evm.TU.supercontig_44.60, evm.TU.supercontig_44.92, evm.TU.supercontig_44.98, evm.TU.supercontig_45.3, evm.TU.supercontig_46.100, evm.TU.supercontig_46.101, evm.TU.supercontig_46.102, evm.TU.supercontig_46.117, evm.TU.supercontig_46.133, evm.TU.supercontig_46.162, evm.TU.supercontig_475.2, evm.TU.supercontig_48.11, evm.TU.supercontig_48.133,
evm.TU.supercontig_48.153, evm.TU.supercontig_48.197, evm.TU.supercontig_48.21, evm.TU.supercontig_48.222, evm.TU.supercontig_48.25, evm.TU.supercontig_48.54, evm.TU.supercontig_48.91, evm.TU.supercontig_49.134, evm.TU.supercontig_49.4, evm.TU.supercontig_49.58, evm.TU.supercontig_49.8, evm.TU.supercontig_49.94, evm.TU.supercontig_5.132, evm.TU.supercontig_5.348, evm.TU.supercontig_5.39, evm.TU.supercontig_5.48, evm.TU.supercontig_5.56, evm.TU.supercontig_5.65, evm.TU.supercontig_50.101, evm.TU.supercontig_50.127, evm.TU.supercontig_50.149, evm.TU.supercontig_50.165, evm.TU.supercontig_50.71, evm.TU.supercontig_507.2, evm.TU.supercontig_51.3,
evm.TU.supercontig_51.46, evm.TU.supercontig_51.54, evm.TU.supercontig_51.92, evm.TU.supercontig_52.113, evm.TU.supercontig_52.114, evm.TU.supercontig_52.173, evm.TU.supercontig_52.24, evm.TU.supercontig_52.55, evm.TU.supercontig_52.92, evm.TU.supercontig_5245.1, evm.TU.supercontig_53.113, evm.TU.supercontig_53.168, evm.TU.supercontig_53.29, evm.TU.supercontig_53.32, evm.TU.supercontig_53.40, evm.TU.supercontig_54.51, evm.TU.supercontig_544.1, evm.TU.supercontig_549.4, evm.TU.supercontig_55.155, evm.TU.supercontig_55.17, evm.TU.supercontig_55.27, evm.TU.supercontig_55.45, evm.TU.supercontig_55.79, evm.TU.supercontig_55.86, evm.TU.supercontig_56.103,
evm.TU.supercontig_56.104, evm.TU.supercontig_56.27, evm.TU.supercontig_56.32, evm.TU.supercontig_56.33, evm.TU.supercontig_57.19, evm.TU.supercontig_57.3, evm.TU.supercontig_572.3, evm.TU.supercontig_58.77, evm.TU.supercontig_59.106, evm.TU.supercontig_59.70, evm.TU.supercontig_59.92, evm.TU.supercontig_6.157, evm.TU.supercontig_6.184, evm.TU.supercontig_6.224, evm.TU.supercontig_6.24, evm.TU.supercontig_6.328, evm.TU.supercontig_6.338, evm.TU.supercontig_6.346, evm.TU.supercontig_601.3, evm.TU.supercontig_62.111, evm.TU.supercontig_62.114, evm.TU.supercontig_62.158, evm.TU.supercontig_62.30, evm.TU.supercontig_62.56, evm.TU.supercontig_62.8,
evm.TU.supercontig_63.4, evm.TU.supercontig_631.3, evm.TU.supercontig_64.141, evm.TU.supercontig_64.154, evm.TU.supercontig_64.49, evm.TU.supercontig_64.92, evm.TU.supercontig_65.135, evm.TU.supercontig_65.152, evm.TU.supercontig_65.32, evm.TU.supercontig_65.41, evm.TU.supercontig_65.63, evm.TU.supercontig_65.98, evm.TU.supercontig_66.126, evm.TU.supercontig_66.21, evm.TU.supercontig_66.30, evm.TU.supercontig_66.48, evm.TU.supercontig_66.59, evm.TU.supercontig_66.87, evm.TU.supercontig_66.94, evm.TU.supercontig_67.4, evm.TU.supercontig_67.59, evm.TU.supercontig_67.90, evm.TU.supercontig_69.18, evm.TU.supercontig_69.55, evm.TU.supercontig_7.115,
evm.TU.supercontig_7.182, evm.TU.supercontig_7.45, evm.TU.supercontig_70.19, evm.TU.supercontig_70.38, evm.TU.supercontig_70.40, evm.TU.supercontig_70.78, evm.TU.supercontig_705.1, evm.TU.supercontig_71.33, evm.TU.supercontig_72.11, evm.TU.supercontig_72.33, evm.TU.supercontig_73.13, evm.TU.supercontig_73.34, evm.TU.supercontig_74.2, evm.TU.supercontig_74.24, evm.TU.supercontig_74.62, evm.TU.supercontig_75.124, evm.TU.supercontig_75.66, evm.TU.supercontig_75.68, evm.TU.supercontig_757.1, evm.TU.supercontig_765.3, evm.TU.supercontig_77.42, evm.TU.supercontig_77.51, evm.TU.supercontig_77.64, evm.TU.supercontig_77.81, evm.TU.supercontig_776.1,
evm.TU.supercontig_776.5, evm.TU.supercontig_78.44, evm.TU.supercontig_78.80, evm.TU.supercontig_798.2, evm.TU.supercontig_8.116, evm.TU.supercontig_8.173, evm.TU.supercontig_8.2, evm.TU.supercontig_8.247, evm.TU.supercontig_8.254, evm.TU.supercontig_8.265, evm.TU.supercontig_8.295, evm.TU.supercontig_8.48, evm.TU.supercontig_8.68, evm.TU.supercontig_80.120, evm.TU.supercontig_80.87, evm.TU.supercontig_80.89, evm.TU.supercontig_808.2, evm.TU.supercontig_81.131, evm.TU.supercontig_81.136, evm.TU.supercontig_81.20, evm.TU.supercontig_823.1, evm.TU.supercontig_827.1, evm.TU.supercontig_83.12, evm.TU.supercontig_83.26, evm.TU.supercontig_83.27,
evm.TU.supercontig_83.32, evm.TU.supercontig_83.4, evm.TU.supercontig_83.54, evm.TU.supercontig_83.9, evm.TU.supercontig_84.111, evm.TU.supercontig_84.47, evm.TU.supercontig_84.48, evm.TU.supercontig_84.64, evm.TU.supercontig_84.84, evm.TU.supercontig_846.2, evm.TU.supercontig_85.126, evm.TU.supercontig_85.50, evm.TU.supercontig_85.71, evm.TU.supercontig_85.75, evm.TU.supercontig_855.1, evm.TU.supercontig_86.49, evm.TU.supercontig_87.80, evm.TU.supercontig_89.20, evm.TU.supercontig_895.2, evm.TU.supercontig_898.2, evm.TU.supercontig_9.136, evm.TU.supercontig_9.199, evm.TU.supercontig_9.224, evm.TU.supercontig_9.236, evm.TU.supercontig_9.266,
evm.TU.supercontig_9.27, evm.TU.supercontig_9.342, evm.TU.supercontig_9.91, evm.TU.supercontig_90.39, evm.TU.supercontig_90.54, evm.TU.supercontig_90.57, evm.TU.supercontig_90.59, evm.TU.supercontig_91.2, evm.TU.supercontig_91.54, evm.TU.supercontig_91.75, evm.TU.supercontig_92.32, evm.TU.supercontig_92.95, evm.TU.supercontig_93.29, evm.TU.supercontig_94.46, evm.TU.supercontig_95.3, evm.TU.supercontig_96.57, evm.TU.supercontig_979.2, evm.TU.supercontig_98.41, evm.TU.supercontig_98.58, evm.TU.supercontig_98.60, evm.TU.supercontig_99.28, evm.TU.supercontig_99.61, evm.TU.supercontig_998.3, gevm.TU.contig_24415.10, gevm.TU.contig_25049.4,
gevm.TU.contig_25049.5, gevm.TU.contig_25364.1, gevm.TU.contig_25364.4, gevm.TU.contig_25364.5, gevm.TU.contig_27826.2, gevm.TU.contig_28509.1, gevm.TU.contig_28586.3, gevm.TU.contig_31068.3, gevm.TU.contig_31827.1, gevm.TU.contig_32257.2, gevm.TU.contig_32507.1, gevm.TU.contig_33091.1, gevm.TU.contig_33209.2
